Nucleotide excision repair - Acinetobacter yuyunsongii
KEGG pathway ayu03420
Organism: Acinetobacter yuyunsongii (Prokaryotes > Bacteria > other Gammaproteobacteria > Acinetobacter)
Genes are placed on KEGG's reference pathway by orthology. The organism may not use every step.
Only part of this genome's gene assignments is listed here.
Class: Genetic Information Processing > Replication and repair

Nucleotide excision repair (NER) is a mechanism to recognize and repair bulky DNA damage caused by compounds, environmental carcinogens, and exposure to UV-light. In humans hereditary defects in the NER pathway are linked to at least three diseases: xeroderma pigmentosum (XP), Cockayne syndrome (CS), and trichothiodystrophy (TTD). The repair of damaged DNA involves at least 30 polypeptides within two different sub-pathways of NER known as transcription-coupled repair (TCR-NER) and global genome repair (GGR-NER). TCR refers to the expedited repair of lesions located in the actively transcribed strand of genes by RNA polymerase II (RNAP II). In GGR-NER the first step of damage recognition involves XPC-hHR23B complex together with XPE complex (in prokaryotes, uvrAB complex). The following steps of GGR-NER and TCR-NER are similar.

Genes:
- ligA (ABLB98_03250): DNA ligase (NAD+) [K01972; EC 6.5.1.2]
- polA (ABLB98_11455): DNA polymerase I [K02335; EC 2.7.7.7]
- uvrB (ABLB98_04685): excinuclease ABC subunit B [K03702]
